A KEGG organism pathway
Organism: Corynebacterium testudinoris (Prokaryotes > Bacteria > Actinomycetota > Corynebacterium)
Projected from a reference pathway through KEGG orthologs, so not all of it need apply to this organism.

Reactions
* Benzoyl phosphate => Benzoate. Benzoyl phosphate + H2O <=> Benzoate + Orthophosphate (R01421, EC 3.6.1.7). Catalysed by acylphosphatase: CTEST_08575.
* Phenol => Catechol. Phenol + Oxygen + NADPH + H+ <=> Catechol + NADP+ + H2O (R00815, EC 1.14.13.7). Catalysed by phenol 2-monooxygenase (NADPH): CTEST_00855.
* Benzamide => Benzoate. Benzamide + H2O <=> Benzoate + Ammonia (R05590, EC 3.5.1.4). Catalysed by amidase: CTEST_12490.

Name of this pathway: Aminobenzoate degradation - Corynebacterium testudinoris
KEGG pathway cted00627
Class: Metabolism > Xenobiotics biodegradation and metabolism
